Pathway: Ubiquinone and other terpenoid-quinone biosynthesis - Bombus bifarius (two-form bumblebee)
KEGG pathway bbif00130
Organism: Bombus bifarius (two-form bumblebee) (Eukaryotes > Animals > Insects > Hymenoptera)
The steps and any description are KEGG's general ones. This genome's genes are matched to them by orthology.
Class: Metabolism > Metabolism of cofactors and vitamins

[Ubiquinone biosynthesis, eukaryotes, 4-hydroxybenzoate + polyprenyl-PP => ubiquinone (module M00128, complete in this genome)]
1) 4-Hydroxybenzoate + all-trans-Polyprenyl diphosphate => 4-Hydroxy-3-polyprenylbenzoate. all-trans-Polyprenyl diphosphate + 4-Hydroxybenzoate <=> 4-Hydroxy-3-polyprenylbenzoate + Diphosphate (R05000, EC 2.5.1.39). Catalysed by 4-hydroxybenzoate polyprenyltransferase: Coq2 (117213617).
2) 4-Hydroxy-3-polyprenylbenzoate => 3,4-Dihydroxy-5-polyprenylbenzoate. 4-Hydroxy-3-polyprenylbenzoate + 2 Reduced [2Fe-2S] ferredoxin + Oxygen + 2 H+ <=> 3,4-Dihydroxy-5-polyprenylbenzoate + 2 Oxidized [2Fe-2S] ferredoxin + H2O (R08770, EC 1.14.15.45). Catalysed by 4-hydroxy-3-polyprenylbenzoate 5-hydroxylase / 2-methoxy-6-polyprenylphenol 4-hydroxylase: Coq6 (117205058).
3) 3,4-Dihydroxy-5-polyprenylbenzoate => 3-Methoxy-4-hydroxy-5-polyprenylbenzoate. 3,4-Dihydroxy-5-polyprenylbenzoate + S-Adenosyl-L-methionine <=> 3-Methoxy-4-hydroxy-5-polyprenylbenzoate + S-Adenosyl-L-homocysteine (R08771, EC 2.1.1.114). Catalysed by polyprenyldihydroxybenzoate methyltransferase / 3-demethylubiquinol 3-O-methyltransferase: Coq3 (117214288).
4) 3-Methoxy-4-hydroxy-5-polyprenylbenzoate => 2-Polyprenyl-6-methoxyphenol. 3-Methoxy-4-hydroxy-5-polyprenylbenzoate <=> 2-Polyprenyl-6-methoxyphenol + CO2 (R08772, EC 4.1.1.130). Catalysed by 4-hydroxy-3-methoxy-5-polyprenylbenzoate decarboxylase: 117211623.
5) 2-Polyprenyl-6-methoxyphenol => 2-Methoxy-6-all-trans-polyprenyl-1,4-benzoquinol. 2-Polyprenyl-6-methoxyphenol + 2 Reduced [2Fe-2S] ferredoxin + Oxygen + 2 H+ <=> 2-Methoxy-6-all-trans-polyprenyl-1,4-benzoquinol + 2 Oxidized [2Fe-2S] ferredoxin + H2O (R13426, EC 1.14.15.46). Catalysed by 4-hydroxy-3-polyprenylbenzoate 5-hydroxylase / 2-methoxy-6-polyprenylphenol 4-hydroxylase: Coq6.
6) 2-Methoxy-6-all-trans-polyprenyl-1,4-benzoquinol => 5-Methoxy-2-methyl-3-(all-trans-polyprenyl)benzene-1,4-diol. S-Adenosyl-L-methionine + 2-Methoxy-6-all-trans-polyprenyl-1,4-benzoquinol <=> S-Adenosyl-L-homocysteine + 5-Methoxy-2-methyl-3-(all-trans-polyprenyl)benzene-1,4-diol (R09737, EC 2.1.1.201). Catalysed by 2-methoxy-6-polyprenyl-1,4-benzoquinol methylase: Coq5 (117207085).
7) 5-Methoxy-2-methyl-3-(all-trans-polyprenyl)benzene-1,4-diol <=> 2-Polyprenyl-3-methyl-6-methoxy-1,4-benzoquinone. Reaction R13456. No gene is listed for this step.
8) 2-Polyprenyl-3-methyl-6-methoxy-1,4-benzoquinone => 2-Polyprenyl-3-methyl-5-hydroxy-6-methoxy-1,4-benzoquinone. 2-Polyprenyl-3-methyl-6-methoxy-1,4-benzoquinone + NADH + Oxygen <=> 2-Polyprenyl-3-methyl-5-hydroxy-6-methoxy-1,4-benzoquinone + NAD+ + H2O (R13408, EC 1.14.13.253). Catalysed by 3-demethoxyubiquinone 3-hydroxylase (NADH): Coq7 (117210928).
9) 2-Polyprenyl-3-methyl-5-hydroxy-6-methoxy-1,4-benzoquinone <=> Ubiquinone. 2-Polyprenyl-3-methyl-5-hydroxy-6-methoxy-1,4-benzoquinone + S-Adenosyl-L-methionine <=> Ubiquinone + S-Adenosyl-L-homocysteine (R08781, EC 2.1.1.64). Catalysed by polyprenyldihydroxybenzoate methyltransferase / 3-demethylubiquinol 3-O-methyltransferase: Coq3.

[Further reactions]
  5-Methoxy-2-methyl-3-(all-trans-polyprenyl)benzene-1,4-diol => 3-Demethylubiquinol. 5-Methoxy-2-methyl-3-(all-trans-polyprenyl)benzene-1,4-diol + Reduced acceptor + Oxygen <=> 3-Demethylubiquinol + Acceptor + H2O (R12067, EC 1.14.99.60). Catalysed by 3-demethoxyubiquinol 3-hydroxylase: Coq7.
  Phylloquinol => Vitamin K1 epoxide. Gla protein + Vitamin K1 epoxide + H2O <=> Gla protein precursor + Phylloquinol + CO2 + Oxygen (R05144, EC 4.1.1.90). Catalysed by vitamin K-dependent gamma-carboxylase: GC (117208219).
  Vitamin K1 epoxide => Phylloquinone. Phylloquinone + Oxidized dithiothreitol + H2O <=> Vitamin K1 epoxide + Dithiothreitol (R03511, EC 1.17.4.4). Catalysed by vitamin-K-epoxide reductase (warfarin-sensitive): Vkor (117207068).
  Links 2-Polyprenyl-3-methyl-6-methoxy-1,4-benzoquinone and 2-Polyprenyl-3-methyl-5-hydroxy-6-methoxy-1,4-benzoquinone. 2-Polyprenyl-3-methyl-6-methoxy-1,4-benzoquinone + Reduced acceptor + Oxygen <=> 2-Polyprenyl-3-methyl-5-hydroxy-6-methoxy-1,4-benzoquinone + Acceptor + H2O (R08775, EC 1.14.13.-). Catalysed by 3-demethoxyubiquinol 3-hydroxylase: Coq7.
  Menaquinol => 2,3-Epoxymenaquinone. 2,3-Epoxymenaquinone + Gla protein + H2O <=> Menaquinol + Gla protein precursor + CO2 + Oxygen (R09991, EC 4.1.1.90). Catalysed by vitamin K-dependent gamma-carboxylase: GC.
  2,3-Epoxymenaquinone => Menaquinone. 2,3-Epoxymenaquinone + Dithiothreitol <=> Menaquinone + Oxidized dithiothreitol + H2O (R09992, EC 1.17.4.4). Catalysed by vitamin-K-epoxide reductase (warfarin-sensitive): Vkor.
  L-Tyrosine => 3-(4-Hydroxyphenyl)pyruvate. L-Tyrosine + 2-Oxoglutarate <=> 3-(4-Hydroxyphenyl)pyruvate + L-Glutamate (R00734, EC 2.6.1.5). Catalysed by tyrosine aminotransferase: Tat (117206389).
  3-(4-Hydroxyphenyl)pyruvate => Homogentisate. 3-(4-Hydroxyphenyl)pyruvate + Oxygen <=> Homogentisate + CO2 (R02521, EC 1.13.11.27). Catalysed by 4-hydroxyphenylpyruvate dioxygenase: Hpd (117207273).
  4-Coumarate => p-Coumaroyl-CoA. ATP + 4-Coumarate + CoA <=> AMP + Diphosphate + p-Coumaroyl-CoA (R01616, EC 6.2.1.12). Catalysed by 4-coumarate--CoA ligase: 117210193, 117213157, 117216525.
  2-Hexaprenyl-3-methyl-5-hydroxy-6-methoxy-1,4-benzoquinone => Ubiquinone. 2-Hexaprenyl-3-methyl-5-hydroxy-6-methoxy-1,4-benzoquinone + S-Adenosyl-L-methionine <=> Ubiquinone-6 + S-Adenosyl-L-homocysteine (R02175, EC 2.1.1.64). Catalysed by polyprenyldihydroxybenzoate methyltransferase / 3-demethylubiquinol 3-O-methyltransferase: Coq3.
  S-Adenosyl-L-methionine + 3-Demethylubiquinone-9 <=> S-Adenosyl-L-homocysteine + Ubiquinone-9 (R07235, EC 2.1.1.64). Catalysed by polyprenyldihydroxybenzoate methyltransferase / 3-demethylubiquinol 3-O-methyltransferase: Coq3.
  2-Polyprenyl-6-methoxyphenol + Oxygen <=> 2-Polyprenyl-6-methoxy-1,4-benzoquinone + H2O (R08773, EC 1.14.13.-). Catalysed by 4-hydroxy-3-polyprenylbenzoate 5-hydroxylase / 2-methoxy-6-polyprenylphenol 4-hydroxylase: Coq6.
  2-Polyprenyl-6-methoxy-1,4-benzoquinone + S-Adenosyl-L-methionine <=> 2-Polyprenyl-3-methyl-6-methoxy-1,4-benzoquinone + S-Adenosyl-L-homocysteine (R08774). Catalysed by 2-methoxy-6-polyprenyl-1,4-benzoquinol methylase: Coq5.

[Modules complete in this genome]
  Ubiquinone biosynthesis, eukaryotes, 4-hydroxybenzoate + polyprenyl-PP => ubiquinone (M00128)
